# DNA damage response > nucleotide excision repair (NER) > global genome nucleotide excision repair (GG-NER) > multifunctional centrin (CEN1/2)

Organism: Schrenkiella parvula
Source: MapMan bin assignment (PLAZA 5.0)

Genes assigned to this bin (2):
- Sp5g11820
- Sp7g34750

Identifier: 14.6.1.1
Parent bin: DNA damage response > nucleotide excision repair (NER) > global genome nucleotide excision repair (GG-NER)
